Gut microbiome atlas model msp_0069: Pentose phosphate pathway
Organism: Bacteroides vulgatus (metagenomic species pangenome msp_0069)
19 reactions.
The model file names no subsystems; reactions are grouped by the subsystem or pathway that their identifiers have in BiGG, VMH, KEGG or MetaCyc, so a group may be only a fragment of its pathway.

reaction | equation | compartment | EC | gene rule | PMID
ATP:D-ribose 5-phosphotransferase | ATP + D-Ribose -> ADP + ribose-5-phosphate | cytosol | 2.7.1.15 | - | -
ATP:D-ribose-5-phosphate pyrophosphotransferase | ATP + ribose-5-phosphate -> AMP + PRPP | cytosol | 2.7.6.1 | - | -
D-Ribose-5-phosphate ketol-isomerase | ribose-5-phosphate <-> D-Ribulose5-phosphate | cytosol | 5.3.1.6 | - | -
6-Phospho-D-gluconate:NADP+ 2-oxidoreductase (decarboxylating) | NADP + 6-Phospho-D-gluconate <-> NADPH + CO2 + D-Ribulose5-phosphate | cytosol | 1.1.1.44 | - | -
D-Ribulose-5-phosphate 3-epimerase | D-Ribulose5-phosphate <-> D-Xylulose5-phosphate | cytosol | 5.1.3.1 | - | -
D-arabino-3-Hexulose 6-phosphate formaldehyde-lyase | Formaldehyde + D-Ribulose5-phosphate -> D-arabino-6-Phospho-hex-3-ulose | cytosol | 4.1.2.- | - | -
D-Ribose 1,5-phosphomutase | Ribose 1-phosphate <-> ribose-5-phosphate | cytosol | 5.4.2.2, 5.4.2.7 | - | -
beta-D-Glucose:NAD+ 1-oxoreductase | NAD + beta-D-Glucose <-> NADH + H+ + Gluconolactone | cytosol | 1.1.1.47 | - | -
beta-D-Glucose:NADP+ 1-oxoreductase | NADP + beta-D-Glucose <-> NADPH + H+ + Gluconolactone | cytosol | 1.1.1.47 | - | -
ATP:2-dehydro-3-deoxy-D-gluconate 6-phosphotransferase | ATP + 2-keto-3-deoxygluconate -> ADP + 2-Keto-3-deoxy-6-phosphogluconate | cytosol | 2.7.1.45 | - | -
2-dehydro-3-deoxy-D-gluconate-6-phosphate | 2-Keto-3-deoxy-6-phosphogluconate <-> Pyruvate + Glyceraldehyde3-phosphate | cytosol | 4.1.2.14 | - | -
2-Deoxy-D-ribose-5-phosphate acetaldehyde-lyase | deoxyribose-5-phosphate <-> Acetaldehyde + Glyceraldehyde3-phosphate | cytosol | 4.1.2.4 | - | -
Sedoheptulose-7-phosphate:D-glyceraldehyde-3-phosphate | Glyceraldehyde3-phosphate + Sedoheptulose7-phosphate -> ribose-5-phosphate + D-Xylulose5-phosphate | cytosol | 2.2.1.1 | - | -
Sedoheptulose-7-phosphate:D-glyceraldehyde-3-phosphate | Glyceraldehyde3-phosphate + Sedoheptulose7-phosphate <-> D-fructose-6-phosphate + D-Erythrose4-phosphate | cytosol | 2.2.1.2 | - | -
beta-D-Glucose-6-phosphate:NADP+ 1-oxoreductase | NADP + beta-D-Glucose 6-phosphate <-> NADPH + H+ + 6-phospho-D-glucono-1-5-lactone | cytosol | 1.1.1.49 | - | -
6-Phospho-D-glucono-1,5-lactone lactonohydrolase | H2O + 6-phospho-D-glucono-1-5-lactone -> H+ + 6-Phospho-D-gluconate | cytosol | 3.1.1.31 | - | -
2-Deoxy-D-ribose 1-phosphate 1,5-phosphomutase | deoxyribose-1-phosphate <-> deoxyribose-5-phosphate | cytosol | 5.4.2.7 | - | -
Deoxyribokinase | ADP + deoxyribose-5-phosphate <-> ATP + Thyminose | cytosol | 2.7.1.15 | - | -
glycerate kinase | ATP + Glycerate -> ADP + 2-Phospho-D-glycerate | cytosol | 2.7.1.31 | - | -